Pathway: Degradation of flavonoids - Mycobacterium heckeshornense
KEGG pathway mhek00946
Organism: Mycobacterium heckeshornense (Prokaryotes > Bacteria > Actinomycetota > Mycobacterium)
Derived from the reference map by orthology, which does not show that the pathway is active here.
Class: Metabolism > Biosynthesis of other secondary metabolites

Reactions
  Daidzin => Daidzein. Daidzin + H2O <=> Daidzein + beta-D-Glucose (R13051, EC 3.2.1.21). Catalysed by beta-glucosidase: bglS (JMUB5695_04541).
  Genistin => Genistein. Genistin + H2O <=> Genistein + beta-D-Glucose (R13052, EC 3.2.1.21). Catalysed by beta-glucosidase: bglS.
  Isoquercitrin => Quercetin. Isoquercitrin + H2O <=> Quercetin + beta-D-Glucose (R13065, EC 3.2.1.21). Catalysed by beta-glucosidase: bglS.
  Naringenin 7-O-beta-D-glucoside => Naringenin. Naringenin 7-O-beta-D-glucoside + H2O <=> Naringenin + beta-D-Glucose (R13081, EC 3.2.1.21). Catalysed by beta-glucosidase: bglS.
